Organism: Nocardioides caeni. Proteins placed by automatic annotation (unreviewed entries).

Other members. Genes: prcA (E9934_15770, A0A4S8N0U5), prcB (E9934_15765, A0A4S8N0X0), pafA (E9934_15775, A0A4S8N3B9), pup (E9934_15760, A0A4V4HJ72)

Pathway: proteasomal Pup-dependent pathway (protein degradation) in Nocardioides caeni.
